Streptomycin biosynthesis in Halobacillus sp. BAB-2008
Subsystem of Halobacillus_sp_CORRECTED (javiersolerasanchez/TFG_MicrobialCommunity), a genome-scale metabolic model of Halobacillus sp. BAB-2008. It holds 6 reactions and 7 genes.
The model file names no subsystems; reactions are grouped by the subsystem or pathway that their identifiers have in BiGG, VMH, KEGG or MetaCyc, so a group may be only a fragment of its pathway.

- Glucose-1-phosphate + TTP <=> PPi + dTDPglucose in the cytosol_0. dTTP:alpha-D-glucose-1-phosphate thymidylyltransferase (EC 2.7.7.24), encoded by fig|1246484.3.peg.465.
- dTDP-4-oxo-6-deoxy-D-glucose <=> dTDP-4-oxo-L-rhamnose in the cytosol_0. dTDP-4-dehydro-6-deoxy-D-glucose 3,5-epimerase (EC 5.1.3.13), encoded by fig|1246484.3.peg.466.
- ATP + D-Glucose <=> ADP + D-glucose-6-phosphate in the cytosol_0. ATP:D-glucose 6-phosphotransferase (EC 2.7.1.1, 2.7.1.2), encoded by fig|1246484.3.peg.155 or fig|1246484.3.peg.2341.
- D-glucose-6-phosphate <=> Inositol 3-phosphate in the cytosol_0. Reaction Added from: gene association: original name:1D-myo-inositol-3-phosphate lyase (isomerizing) added from:Halobacillus_sp__BAB-2008_SEED_model (EC 5.5.1.4), no gene assigned.
- H2O + Inositol 3-phosphate => Phosphate + H+ + L-Inositol in the cytosol_0. 1D-myo-Inositol 3-phosphate phosphahydrolase (EC 3.1.3.25), encoded by fig|1246484.3.peg.3374.
- NAD + L-Inositol <=> NADH + H+ + 2-Inosose in the cytosol_0. myo-Inositol:NAD+ 2-oxidoreductase (EC 1.1.1.18), encoded by fig|1246484.3.peg.522 or fig|1246484.3.peg.133.

Genes: fig|1246484.3.peg.465, fig|1246484.3.peg.3374, fig|1246484.3.peg.466, fig|1246484.3.peg.155, fig|1246484.3.peg.2341, fig|1246484.3.peg.522, fig|1246484.3.peg.133